PDILT
Organism: Homo sapiens
Evidence: text mining, prediction, high-throughput screens or automatic expansion of pathway diagrams; not curated as such by hand
Identifier: Q8N807
Protein name: Protein disulfide-isomerase-like protein of the testis

Text-mined or predicted regulation:
Transcription factors without a cited paper, each regulates transcription of PDILT: CEBPA, CTCF, EGR1, HNF4A, MITF, STAT1, TFAP2C [PAZAR, DoRothEA confidence D]

Intercellular roles and location: intracellular